Malonyl-CoA biosynthesis in Spirosoma endbachense

Class: Lipid metabolism. Proteins placed by automatic annotation (unreviewed entries).

Sub-pathway: malonyl-CoA from acetyl-CoA
Step 1 of 1: biotin carboxylase (EC 6.3.4.14). Genes: accC (GJR95_27690, A0A6P1VZI2)
  N(6)-biotinyl-L-lysyl-[protein] + hydrogencarbonate + ATP = N(6)-carboxybiotinyl-L-lysyl-[protein] + ADP + phosphate + H(+) [RHEA:13501]
Step 1 of 1: acetyl-CoA carboxytransferase (EC 2.1.3.15). Genes: accA (GJR95_15735, A0A6P1VT20), accD (GJR95_26455, A0A6P1VYU8)
  N(6)-carboxybiotinyl-L-lysyl-[protein] + acetyl-CoA = N(6)-biotinyl-L-lysyl-[protein] + malonyl-CoA [RHEA:54728]

Not placed at a step:
Other members. Genes: accC (GJR95_13875, A0A6P1VS28)
